Thiamine biosynthesis in Ferribacterium limneticum 77

Genome GCF_020510565.1 (Betaproteobacteria); 6 of 11 orthologous groups present.

- ThiC, 4-amino-2-methyl-5-hydroxymethylpyrimidine (HMP) synthase ThiC (COG0422; EC 4.1.99.17): KI610_RS18595 (WP_226496425.1, 638 aa)
- ThiD, Hydroxymethylpyrimidine/phosphomethylpyrimidine kinase (COG0351; EC 2.7.1.49;EC 2.7.4.7): KI610_RS18525 (WP_226496412.1, 292 aa)
- ThiS, Sulfur carrier protein ThiS (COG2104): KI610_RS18230 (WP_226496359.1, 67 aa)
- ThiE, Thiamine monophosphate synthase (COG0352; EC 2.5.1.3): KI610_RS17690 (WP_226496262.1, 314 aa), KI610_RS18530 (WP_226496413.1, 210 aa)
- ThiG, Thiazole synthase ThiGH, ThiG subunit (COG2022; EC 2.8.1.10): KI610_RS18225 (WP_226496358.1, 260 aa)
- ThiL, Thiamine monophosphate kinase (COG0611; EC 2.7.4.16): KI610_RS17865 (WP_226496294.1, 325 aa)
Not found in this genome: ThiI (COG0301), ThiH (COG1060), ThiM (COG2145), ThiN (COG1564), ThiR (COG1992)
